Fatty acids biosynthesis in Parasynechococcus marenigrum WH 8102

Genome GCF_000195975.1 (Cyanobacteriota); 10 of 15 orthologous groups present.

- AccA, Acetyl-CoA carboxylase alpha subunit (COG0825; EC 6.4.1.2): TX72_RS08750 (WP_011128596.1, 329 aa)
  hydrogencarbonate + acetyl-CoA + ATP = malonyl-CoA + ADP + phosphate + H(+)
- AccB, Biotin carboxyl carrier protein (COG0511): TX72_RS00160 (WP_011126912.1, 157 aa)
- AccD, Acetyl-CoA carboxylase beta subunit (COG0777; EC 6.4.1.2): TX72_RS03865 (WP_011127653.1, 293 aa)
  hydrogencarbonate + acetyl-CoA + ATP = malonyl-CoA + ADP + phosphate + H(+)
- FabD, Malonyl CoA-acyl carrier protein transacylase (COG0331; EC 2.3.1.39): TX72_RS11345 (WP_011129102.1, 298 aa)
  holo-[ACP] + malonyl-CoA = malonyl-[ACP] + CoA
- FabH, 3-oxoacyl-[acyl-carrier-protein] synthase III (COG0332; EC 2.3.1.41;EC 2.3.1.180): TX72_RS11340 (WP_083810644.1, 327 aa)
  a fatty acyl-[ACP] + malonyl-[ACP] + H(+) = a 3-oxoacyl-[ACP] + holo-[ACP] + CO2; malonyl-[ACP] + acetyl-CoA + H(+) = 3-oxobutanoyl-[ACP] + CO2 + CoA
- FabG, 3-oxoacyl-[acyl-carrier-protein] reductase (COG1028; EC 1.1.1.100): TX72_RS02155 (WP_011127306.1, 269 aa), TX72_RS06185 (WP_011128098.1, 242 aa), TX72_RS09165 (WP_231852753.1, 243 aa), TX72_RS09330 (WP_011128710.1, 250 aa)
  a (3R)-hydroxyacyl-[ACP] + NADP(+) = a 3-oxoacyl-[ACP] + NADPH + H(+)
- FabA, 3-hydroxymyristoyl/3-hydroxydecanoyl-[acyl carrier protein] dehydratase (COG0764; EC 4.2.1.59): TX72_RS02700 (WP_011127426.1, 156 aa)
  a (3R)-hydroxyacyl-[ACP] = a (2E)-enoyl-[ACP] + H2O
- FabI, Enoyl-[acyl-carrier-protein] reductase (COG0623; EC 1.3.1.9): TX72_RS01120 (WP_011127101.1, 260 aa)
  a 2,3-saturated acyl-[ACP] + NAD(+) = a (2E)-enoyl-[ACP] + NADH + H(+)
- FabB, 3-oxoacyl-[acyl-carrier-protein] synthase (COG0304; EC 2.3.1.41): TX72_RS00715 (WP_011127019.1, 415 aa), TX72_RS02025 (WP_011127275.1, 421 aa)
  a fatty acyl-[ACP] + malonyl-[ACP] + H(+) = a 3-oxoacyl-[ACP] + holo-[ACP] + CO2
- AcpP, Acyl carrier protein (COG0236): TX72_RS00720 (WP_007099572.1, 80 aa), TX72_RS02030 (WP_011127276.1, 93 aa)
Not found in this genome: AccC (COG0439), PaaJ (COG0183), FadB (COG1250), CaiD (COG1024), CaiA (COG1960)
